Pyridoxine 5'-phosphate biosynthesis in Tsukamurella sputi

Class: Cofactor biosynthesis. Proteins placed by automatic annotation (unreviewed entries).

Sub-pathway: pyridoxine 5'-phosphate from D-erythrose 4-phosphate
Step 3 of 5: phosphoserine transaminase (EC 2.6.1.52). Genes: serC (FK268_16255, A0A5C5RJ02)
  O-phospho-L-serine + 2-oxoglutarate = 3-phosphooxypyruvate + L-glutamate [RHEA:14329]
  4-(phosphooxy)-L-threonine + 2-oxoglutarate = (R)-3-hydroxy-2-oxo-4-phosphooxybutanoate + L-glutamate [RHEA:16573]
